Organism: Providencia rustigianii DSM 4541. Proteins placed by automatic annotation (unreviewed entries).

Sub-pathway: 4-methyl-5-(2-phosphoethyl)-thiazole from 5-(2-hydroxyethyl)-4-methylthiazole
Step 1 of 1: hydroxyethylthiazole kinase (EC 2.7.1.50). Genes: thiM (PROVRUST_08177, D1P7F6)
  5-(2-hydroxyethyl)-4-methylthiazole + ATP = 4-methyl-5-(2-phosphooxyethyl)-thiazole + ADP + H(+) [RHEA:24212]

Sub-pathway: thiamine phosphate from 4-amino-2-methyl-5-diphosphomethylpyrimidine and 4-methyl-5-(2-phosphoethyl)-thiazole
Step 1 of 1: thiamine phosphate synthase (EC 2.5.1.3). Genes: thiE (PROVRUST_05611, D1P0A1)
  2-[(2R,5Z)-2-carboxy-4-methylthiazol-5(2H)-ylidene]ethyl phosphate + 4-amino-2-methyl-5-(diphosphooxymethyl)pyrimidine + 2 H(+) = thiamine phosphate + CO2 + diphosphate [RHEA:47844]
  2-(2-carboxy-4-methylthiazol-5-yl)ethyl phosphate + 4-amino-2-methyl-5-(diphosphooxymethyl)pyrimidine + 2 H(+) = thiamine phosphate + CO2 + diphosphate [RHEA:47848]
  4-methyl-5-(2-phosphooxyethyl)-thiazole + 4-amino-2-methyl-5-(diphosphooxymethyl)pyrimidine + H(+) = thiamine phosphate + diphosphate [RHEA:22328]

Sub-pathway: thiamine diphosphate from thiamine phosphate
Step 1 of 1: thiamine-phosphate kinase (EC 2.7.4.16). Genes: thiL (PROVRUST_07780, D1P6B4)
  thiamine phosphate + ATP = thiamine diphosphate + ADP [RHEA:15913]

Not placed at a step:
Member: tRNA uracil 4-sulfurtransferase (EC 2.8.1.4). Genes: thiI (PROVRUST_07775, D1P6A9)
  [ThiI sulfur-carrier protein]-S-sulfanyl-L-cysteine + a uridine in tRNA + 2 reduced [2Fe-2S]-[ferredoxin] + ATP + H(+) = [ThiI sulfur-carrier protein]-L-cysteine + a 4-thiouridine in tRNA + 2 oxidized [2Fe-2S]-[ferredoxin] + AMP + diphosphate [RHEA:24176]
  [ThiS sulfur-carrier protein]-C-terminal Gly-Gly-AMP + S-sulfanyl-L-cysteinyl-[cysteine desulfurase] + AH2 = [ThiS sulfur-carrier protein]-C-terminal-Gly-aminoethanethioate + L-cysteinyl-[cysteine desulfurase] + A + AMP + 2 H(+) [RHEA:43340]
Member: phosphomethylpyrimidine synthase (EC 4.1.99.17). Genes: thiC (PROVRUST_05610, D1P0A0)
  5-amino-1-(5-phospho-beta-D-ribosyl)imidazole + S-adenosyl-L-methionine = 4-amino-2-methyl-5-(phosphooxymethyl)pyrimidine + CO + 5'-deoxyadenosine + formate + L-methionine + 3 H(+) [RHEA:24840]
Member: thiazole synthase (EC 2.8.1.10). Genes: thiG (PROVRUST_05614, D1P0A4)
  [ThiS sulfur-carrier protein]-C-terminal-Gly-aminoethanethioate + 2-iminoacetate + 1-deoxy-D-xylulose 5-phosphate = [ThiS sulfur-carrier protein]-C-terminal Gly-Gly + 2-[(2R,5Z)-2-carboxy-4-methylthiazol-5(2H)-ylidene]ethyl phosphate + 2 H2O + H(+) [RHEA:26297]
Other members. Genes: thiD (PROVRUST_07347, D1P542)

Pathway: thiamine diphosphate biosynthesis (cofactor biosynthesis) in Providencia rustigianii DSM 4541.
